Organism: Mus musculus (translated from human by orthology)
Modification: phosphorylation
Evidence: text mining, prediction, high-throughput screens or automatic expansion of pathway diagrams; not curated as such by hand; the effect may be indirect

Proteins and sites reported downstream:
- [this protein]: Ser132 [REACH]

Upstream protein: Usp20
Protein name: Ubiquitin carboxyl-terminal hydrolase 20